Alanine, aspartate and glutamate metabolism - Billgrantia diversa
KEGG pathway hamc00250
Organism: Billgrantia diversa (Prokaryotes > Bacteria > other Gammaproteobacteria > Billgrantia)
Genes are placed on KEGG's reference pathway by orthology. The organism may not use every step.
Class: Metabolism > Amino acid metabolism

## GABA (gamma-Aminobutyrate) shunt (module M00027, partly present)
(1) L-Glutamate => 4-Aminobutanoate. Reaction R00261. No gene is listed for this step.
(2) 4-Aminobutanoate <=> Succinate semialdehyde. 4-Aminobutanoate + 2-Oxoglutarate <=> Succinate semialdehyde + L-Glutamate (R01648, EC 2.6.1.19). Catalysed by 4-aminobutyrate aminotransferase: gabT (HNO52_06840).
(3) Succinate semialdehyde => Succinate. Succinate semialdehyde + NAD+ + H2O <=> Succinate + NADH + H+ (R00713, EC 1.2.1.16). Catalysed by succinate-semialdehyde dehydrogenase / glutarate-semialdehyde dehydrogenase: HNO52_06845, HNO52_13100. Alternatively: Succinate semialdehyde + NADP+ + H2O <=> Succinate + NADPH + H+ (R00714, EC 1.2.1.16, 1.2.1.79). Catalysed by succinate-semialdehyde dehydrogenase / glutarate-semialdehyde dehydrogenase: HNO52_06845, HNO52_13100.

## Further reactions
* L-Glutamate <=> Ammonia + 2-Oxoglutarate. L-Glutamate + NAD+ + H2O <=> 2-Oxoglutarate + Ammonia + NADH + H+ (R00243, EC 1.4.1.2). Catalysed by glutamate dehydrogenase: HNO52_07020.
* L-Glutamate <=> Ammonia + 2-Oxoglutarate. L-Glutamate + NADP+ + H2O <=> 2-Oxoglutarate + Ammonia + NADPH + H+ (R00248, EC 1.4.1.13, 1.4.1.4). Catalysed by glutamate dehydrogenase (NADP+): gdhA (HNO52_14235), HNO52_17695; glutamate synthase (NADPH) large chain: gltB (HNO52_02835); glutamate synthase (NADPH) small chain: HNO52_02840.
* L-Glutamine + 2-Oxoglutarate => L-Glutamate. 2 L-Glutamate + NADP+ <=> L-Glutamine + 2-Oxoglutarate + NADPH + H+ (R00114, EC 1.4.1.13). Catalysed by glutamate synthase (NADPH) large chain: gltB; glutamate synthase (NADPH) small chain: HNO52_02840.
* L-Glutamate => L-Glutamine. ATP + L-Glutamate + Ammonia <=> ADP + Orthophosphate + L-Glutamine (R00253, EC 6.3.1.2). Catalysed by glutamine synthetase: glnA (HNO52_01480), HNO52_13550, HNO52_13600, HNO52_16420.
* L-Glutamine => Ammonia + L-Glutamate. L-Glutamine + H2O <=> L-Glutamate + Ammonia (R00256, EC 3.5.1.2, 6.3.5.5). Catalysed by glutaminase: glsB (HNO52_01530); carbamoyl-phosphate synthase large subunit: HNO52_12750, carB (HNO52_19665); carbamoyl-phosphate synthase small subunit: carA (HNO52_19670).
* L-Glutamine => Carbamoyl phosphate. 2 ATP + L-Glutamine + HCO3- + H2O <=> 2 ADP + Orthophosphate + L-Glutamate + Carbamoyl phosphate (R00575, EC 6.3.5.5). Catalysed by carbamoyl-phosphate synthase large subunit: HNO52_12750, carB; carbamoyl-phosphate synthase small subunit: carA.
* 2-Oxoglutaramate => 2-Oxoglutarate. 2-Oxoglutaramate + H2O <=> 2-Oxoglutarate + Ammonia (R00269, EC 3.5.1.3). Catalysed by omega-amidase: HNO52_10095.
* L-Glutamine => D-Glucosamine 6-phosphate. L-Glutamine + D-Fructose 6-phosphate <=> L-Glutamate + D-Glucosamine 6-phosphate (R00768, EC 2.6.1.16). Catalysed by glutamine---fructose-6-phosphate transaminase (isomerizing): glmS (HNO52_10725), glmS (HNO52_20685).
* L-Glutamine => 5-Phosphoribosylamine. 5-Phosphoribosylamine + Diphosphate + L-Glutamate <=> L-Glutamine + 5-Phospho-alpha-D-ribose 1-diphosphate + H2O (R01072, EC 2.4.2.14). Catalysed by amidophosphoribosyltransferase: purF (HNO52_12605).
* (S)-1-Pyrroline-5-carboxylate <=> L-Glutamate. (S)-1-Pyrroline-5-carboxylate + NAD+ + 2 H2O <=> L-Glutamate + NADH + H+ (R00707, EC 1.2.1.88). Catalysed by RHH-type transcriptional regulator, proline utilization regulon repressor / proline dehydrogenase / delta 1-pyrroline-5-carboxylate dehydrogenase: putA (HNO52_03505), putA (HNO52_13980).
* (S)-1-Pyrroline-5-carboxylate <=> L-Glutamate. (S)-1-Pyrroline-5-carboxylate + NADP+ + 2 H2O <=> L-Glutamate + NADPH + H+ (R00708, EC 1.2.1.88). Catalysed by RHH-type transcriptional regulator, proline utilization regulon repressor / proline dehydrogenase / delta 1-pyrroline-5-carboxylate dehydrogenase: putA.
* L-Alanine <=> Pyruvate. L-Alanine + 2-Oxoglutarate <=> Pyruvate + L-Glutamate (R00258, EC 2.6.1.2). Catalysed by alanine-synthesizing transaminase: HNO52_07065.
* Pyruvate => L-Alanine. L-Alanine + NAD+ + H2O <=> Pyruvate + Ammonia + NADH + H+ (R00396, EC 1.4.1.1). Catalysed by alanine dehydrogenase: ald (HNO52_02495).
* L-Alanine => Pyruvate. L-Alanine + Glyoxylate <=> Pyruvate + Glycine (R00369, EC 2.6.1.44). Catalysed by alanine-glyoxylate transaminase / serine-glyoxylate transaminase / serine-pyruvate transaminase: HNO52_16165.
* 2-Oxosuccinamate => Oxaloacetate. 2-Oxosuccinamate + H2O <=> Oxaloacetate + Ammonia (R00348, EC 3.5.1.3). Catalysed by omega-amidase: HNO52_10095.
* L-Aspartate <=> Oxaloacetate. L-Aspartate + 2-Oxoglutarate <=> Oxaloacetate + L-Glutamate (R00355, EC 2.6.1.1). Catalysed by aspartate aminotransferase: HNO52_12555.
* L-Aspartate => Oxaloacetate. L-Aspartate + H2O + Oxygen <=> Oxaloacetate + Ammonia + Hydrogen peroxide (R00357, EC 1.4.3.16). Catalysed by L-aspartate oxidase: nadB (HNO52_12510).
* L-Asparagine => L-Aspartate. L-Asparagine + H2O <=> L-Aspartate + Ammonia (R00485, EC 3.5.1.1). Catalysed by L-asparaginase: HNO52_09495.
* L-Aspartate => N6-(1,2-Dicarboxyethyl)-AMP. GTP + IMP + L-Aspartate <=> GDP + Orthophosphate + N6-(1,2-Dicarboxyethyl)-AMP (R01135, EC 6.3.4.4). Catalysed by adenylosuccinate synthase: HNO52_14645.
* N6-(1,2-Dicarboxyethyl)-AMP => Fumarate. N6-(1,2-Dicarboxyethyl)-AMP <=> Fumarate + AMP (R01083, EC 4.3.2.2). Catalysed by adenylosuccinate lyase: purB (HNO52_06920).
* L-Aspartate => N-Carbamoyl-L-aspartate. Carbamoyl phosphate + L-Aspartate <=> Orthophosphate + N-Carbamoyl-L-aspartate (R01397, EC 2.1.3.2). Catalysed by aspartate carbamoyltransferase catalytic subunit: pyrB (HNO52_00265).
* L-Aspartate => N-(L-Arginino)succinate. ATP + L-Citrulline + L-Aspartate <=> AMP + Diphosphate + N-(L-Arginino)succinate (R01954, EC 6.3.4.5). Catalysed by argininosuccinate synthase: HNO52_12025.
* N-(L-Arginino)succinate => Fumarate. N-(L-Arginino)succinate <=> Fumarate + L-Arginine (R01086, EC 4.3.2.1). Catalysed by argininosuccinate lyase: argH (HNO52_19830).
